A KEGG organism pathway
Organism: Haloplanus rubicundus CBA1112 (Prokaryotes > Archaea > Methanobacteriota > Haloplanus)
Projected from a reference pathway through KEGG orthologs, so not all of it need apply to this organism.

[Reaction sequence 1]
(1) L-Serine <=> O-Acetyl-L-serine. L-Serine + Acetyl-CoA <=> O-Acetyl-L-serine + CoA (R00586, EC 2.3.1.30). Catalysed by serine O-acetyltransferase: DU484_01965.
(2) O-Acetyl-L-serine + Hydrogen sulfide => L-Cysteine. O-Acetyl-L-serine + Hydrogen sulfide <=> L-Cysteine + Acetate (R00897, EC 2.5.1.47). Catalysed by cysteine synthase: cysK (DU484_03165), DU484_10095.

[Reaction sequence 2 (genes listed for only part of it)]
(1) L-Aspartate => 4-Phospho-L-aspartate. ATP + L-Aspartate <=> ADP + 4-Phospho-L-aspartate (R00480, EC 2.7.2.4). Catalysed by aspartate kinase: DU484_02895.
(2) 4-Phospho-L-aspartate => L-Aspartate 4-semialdehyde. L-Aspartate 4-semialdehyde + Orthophosphate + NADP+ <=> 4-Phospho-L-aspartate + NADPH + H+ (R02291, EC 1.2.1.11). Catalysed by aspartate-semialdehyde dehydrogenase: asd (DU484_10860).
(3) L-Aspartate 4-semialdehyde <=> L-Homoserine. L-Homoserine + NAD+ <=> L-Aspartate 4-semialdehyde + NADH + H+ (R01773, EC 1.1.1.3). Catalysed by homoserine dehydrogenase: DU484_18240. Alternatively: L-Homoserine + NADP+ <=> L-Aspartate 4-semialdehyde + NADPH + H+ (R01775, EC 1.1.1.3). Catalysed by homoserine dehydrogenase: DU484_18240.
(4) L-Homoserine <=> O-Succinyl-L-homoserine. Succinyl-CoA + L-Homoserine <=> CoA + O-Succinyl-L-homoserine (R01777, EC 2.3.1.46). Catalysed by homoserine O-acetyltransferase/O-succinyltransferase: metX (DU484_02525), DU484_03055.
(5) O-Succinyl-L-homoserine => L-Cystathionine. Reaction R03260. No gene is listed for this step.
(6) From the product of step 3: L-Homoserine => O-Phospho-L-homoserine. ATP + L-Homoserine <=> ADP + O-Phospho-L-homoserine (R01771, EC 2.7.1.39). Catalysed by homoserine kinase: DU484_17085.
(7) O-Phospho-L-homoserine => L-Cystathionine. Reaction R13363. No gene is listed for this step.
(8) L-Cystathionine => L-Homocysteine. Reaction R01286. No gene is listed for this step.
(9) L-Homocysteine => L-Methionine. 5-Methyltetrahydropteroyltri-L-glutamate + L-Homocysteine <=> Tetrahydropteroyltri-L-glutamate + L-Methionine (R04405, EC 2.1.1.14). Catalysed by 5-methyltetrahydropteroyltriglutamate--homocysteine methyltransferase: DU484_09970, DU484_09975.

[Reaction sequence 3 (genes listed for only part of it)]
(1) L-Methionine => S-Adenosyl-L-methionine. Orthophosphate + Diphosphate + S-Adenosyl-L-methionine <=> ATP + L-Methionine + H2O (R00177, EC 2.5.1.6). Catalysed by S-adenosylmethionine synthetase: DU484_10080.
(2) S-Adenosyl-L-methionine => S-Adenosyl-L-homocysteine. Reaction R04858. No gene is listed for this step.
(3) S-Adenosyl-L-homocysteine => L-Homocysteine. S-Adenosyl-L-homocysteine + H2O <=> Adenosine + L-Homocysteine (R00192, EC 3.13.2.1). Catalysed by adenosylhomocysteinase: DU484_01110.
(4) L-Serine + L-Homocysteine => L-Cystathionine. Reaction R01290. No gene is listed for this step.

[Further reactions]
* S-Methyl-5-thio-D-ribose 1-phosphate <=> S-Methyl-5-thio-D-ribulose 1-phosphate (R04420, EC 5.3.1.23). Catalysed by methylthioribose-1-phosphate isomerase: mtnA (DU484_08255).
* Methanethiol => L-Methionine. O-Acetyl-L-homoserine + Methanethiol <=> L-Methionine + Acetate (R00651, EC 2.5.1.49). Catalysed by O-acetylhomoserine (thiol)-lyase: DU484_02520, DU484_02555.
* 5'-Methylthioadenosine => 5'-S-Methyl-5'-thioinosine. 5'-Methylthioadenosine + H2O <=> 5'-S-Methyl-5'-thioinosine + Ammonia (R09660, EC 3.5.4.31). Catalysed by 5-methylthioadenosine/S-adenosylhomocysteine deaminase: DU484_01120, DU484_08185.
* S-Inosyl-L-homocysteine => S-Adenosyl-L-homocysteine. S-Adenosyl-L-homocysteine + H2O <=> S-Inosyl-L-homocysteine + Ammonia (R00193, EC 3.5.4.28). Catalysed by 5-methylthioadenosine/S-adenosylhomocysteine deaminase: DU484_01120, DU484_08185.
* L-Homoserine => O-Acetyl-L-homoserine. Acetyl-CoA + L-Homoserine <=> CoA + O-Acetyl-L-homoserine (R01776, EC 2.3.1.31). Catalysed by homoserine O-acetyltransferase/O-succinyltransferase: metX, DU484_03055.
* O-Acetyl-L-homoserine => L-Homocysteine. O-Acetyl-L-homoserine + Hydrogen sulfide <=> L-Homocysteine + Acetate (R01287, EC 2.5.1.49). Catalysed by O-acetylhomoserine (thiol)-lyase: DU484_02520, DU484_02555.
* O-Acetyl-L-homoserine => L-Homocysteine. O-Acetyl-L-homoserine + Thiosulfate + Thioredoxin + H+ <=> L-Homocysteine + Sulfite + Thioredoxin disulfide + Acetate (R02026). Catalysed by O-acetylhomoserine (thiol)-lyase: DU484_02520, DU484_02555.
* 2-Oxobutanoate <=> (S)-2-Aminobutanoate. (S)-2-Aminobutanoate + 2-Oxoglutarate <=> 2-Oxobutanoate + L-Glutamate (R10991, EC 2.6.1.42). Catalysed by branched-chain amino acid aminotransferase: DU484_04915, DU484_09430, DU484_16915.
* 3-Sulfino-L-alanine => 3-Sulfinylpyruvate. 3-Sulfino-L-alanine + 2-Oxoglutarate <=> 3-Sulfinylpyruvate + L-Glutamate (R02619, EC 2.6.1.1). Catalysed by aspartate aminotransferase: DU484_06835, DU484_10625, DU484_11845.
* Mercaptopyruvate => Pyruvate. Mercaptopyruvate + Thioredoxin <=> Hydrogen sulfide + Pyruvate + Thioredoxin disulfide (R03105, EC 2.8.1.2). Catalysed by thiosulfate/3-mercaptopyruvate sulfurtransferase: DU484_02960, DU484_02965.
* L-Cysteine <=> Mercaptopyruvate. L-Cysteine + 2-Oxoglutarate <=> Mercaptopyruvate + Glutamate (R00896, EC 2.6.1.1). Catalysed by aspartate aminotransferase: DU484_06835, DU484_10625, DU484_11845.
* L-Cysteate <=> 3-Sulfopyruvate. L-Cysteate + 2-Oxoglutarate <=> 3-Sulfopyruvate + L-Glutamate (R02433, EC 2.6.1.1). Catalysed by aspartate aminotransferase: DU484_06835, DU484_10625, DU484_11845.
* 3-Phosphonooxypyruvate <=> 3-Phospho-D-glycerate. 3-Phospho-D-glycerate + NAD+ <=> 3-Phosphonooxypyruvate + NADH + H+ (R01513, EC 1.1.1.95). Catalysed by D-3-phosphoglycerate dehydrogenase / 2-oxoglutarate reductase: DU484_00890, DU484_01950, DU484_02570, DU484_10525.
* O-Phospho-L-serine => L-Cysteine. O-Phospho-L-serine + Hydrogen sulfide <=> L-Cysteine + Orthophosphate (R07274, EC 2.5.1.47). Catalysed by cysteine synthase: cysK, DU484_10095.
* (2R)-3-Sulfolactate <=> 3-Sulfopyruvate. (2R)-3-Sulfolactate + NAD+ <=> 3-Sulfopyruvate + NADH + H+ (R07136, EC 1.1.1.37). Catalysed by malate dehydrogenase: DU484_02480.

[Compounds on the reference map, across all species]
S-Adenosyl-L-methionine; S-Adenosyl-L-homocysteine; Pyruvate; L-Alanine; L-Aspartate; Glutathione; Sulfate; L-Serine; L-Methionine; Sulfite; L-Cysteine; 2-Oxobutanoate; L-Homocysteine; 5'-Methylthioadenosine; 3-Phospho-D-glycerate; L-Homoserine; Hydrogen sulfide; Methanethiol; L-Aspartate 4-semialdehyde; L-Cystine; L-Cysteate; 3-Sulfino-L-alanine; D-Cysteine; Mercaptopyruvate; O-Acetyl-L-serine; O-Phospho-L-serine; O-Acetyl-L-homoserine; O-Phospho-L-homoserine; O-Succinyl-L-homoserine; S-Adenosylmethioninamine; 4-Methylthio-2-oxobutanoic acid; 1-Aminocyclopropane-1-carboxylate; L-Homocystine; Thiocysteine; Dehydroalanine; L-Cystathionine; (S)-2-Aminobutanoate; L-Methionine S-oxide; 4-Phospho-L-aspartate; 5-Methylthio-D-ribose; N-Formylmethionine; 3-Phosphonooxypyruvate; S-Inosyl-L-homocysteine; S-Ribosyl-L-homocysteine; S-Methyl-5-thio-D-ribose 1-phosphate; S-Methyl-5-thio-D-ribulose 1-phosphate; Nicotianamine; Aminoacyl-L-methionine; S-Glutathionyl-L-cysteine; 3-Sulfinylpyruvate; 3-Sulfopyruvate; 3-Mercaptolactate; S-Sulfo-L-cysteine; Ethylene; 3-(Methylthio)propanoate; Sulfur dioxide; 1-Deoxy-D-xylulose 5-phosphate; HSO3-; (S)-3-Sulfolactate; (2R)-3-Sulfolactate; 1,2-Dihydroxy-5-(methylthio)pent-1-en-3-one; 2,3-Diketo-5-methylthiopentyl-1-phosphate; 2-Hydroxy-3-keto-5-methylthiopentenyl-1-phosphate; N-Acyl-L-homoserine lactone; 5'-S-Methyl-5'-thioinosine; gamma-L-Glutamyl-L-2-aminobutyrate; Ophthalmate; S-Methyl-1-thio-D-xylulose 5-phosphate

This pathway is Cysteine and methionine metabolism - Haloplanus rubicundus CBA1112.
KEGG pathway haq00270
Class: Metabolism > Amino acid metabolism

Cysteine and methionine are sulfur-containing amino acids. Cysteine is synthesized from serine through different pathways in different organism groups. In bacteria and plants, cysteine is converted from serine (via acetylserine) by transfer of hydrogen sulfide. In animals, methionine-derived homocysteine is used as sulfur source and its condensation product with serine (cystathionine) is converted to cysteine. Cysteine is metabolized to pyruvate in multiple routes. Methionine is an essential amino acid, which animals cannot synthesize. In bacteria and plants, methionine is synthesized from aspartate. S-Adenosylmethionine (SAM), synthesized from methionine and ATP, is a methyl group donor in many important transfer reactions including DNA methylation for regulation of gene expression. SAM may also be used to regenerate methionine in the methionine salvage pathway.

[Modules complete in this genome]
* Cysteine biosynthesis, serine => cysteine (M00021)

[Related pathways]
* Glycolysis / Gluconeogenesis; Alanine, aspartate and glutamate metabolism; Glycine, serine and threonine metabolism; Valine, leucine and isoleucine biosynthesis; Taurine and hypotaurine metabolism; Glutathione metabolism; Pyruvate metabolism; Propanoate metabolism; Pantothenate and CoA biosynthesis; Terpenoid backbone biosynthesis; Sulfur metabolism
